Valine, leucine and isoleucine degradation - Cyphomyrmex costatus
KEGG pathway ccoa00280
Organism: Cyphomyrmex costatus (Eukaryotes > Animals > Insects > Hymenoptera)
Derived from the reference map by orthology, which does not show that the pathway is active here.
Only part of this genome's gene assignments is listed here.
Class: Metabolism > Amino acid metabolism

## Leucine degradation, leucine => acetoacetate + acetyl-CoA (module M00036, complete in this genome)
1. L-Leucine <=> 4-Methyl-2-oxopentanoate. L-Leucine + 2-Oxoglutarate <=> 4-Methyl-2-oxopentanoate + L-Glutamate (R01090, EC 2.6.1.42). Catalysed by branched-chain amino acid aminotransferase: Bcat (108783406).
2. 4-Methyl-2-oxopentanoate + Enzyme N6-(lipoyl)lysine => [Dihydrolipoyllysine-residue (2-methylpropanoyl)transferase] S-(3-methylbutanoyl)dihydrolipoyllysine. 4-Methyl-2-oxopentanoate + Thiamin diphosphate <=> 3-Methyl-1-hydroxybutyl-ThPP + CO2 (R07601, EC 1.2.4.4). Catalysed by 2-oxoisovalerate dehydrogenase E1 component subunit alpha: BckdhA (108774813); 2-oxoisovalerate dehydrogenase E1 component subunit beta: BckdhB (108780595). Then: 3-Methyl-1-hydroxybutyl-ThPP + Enzyme N6-(lipoyl)lysine <=> [Dihydrolipoyllysine-residue (2-methylpropanoyl)transferase] S-(3-methylbutanoyl)dihydrolipoyllysine + Thiamin diphosphate (R07602, EC 1.2.4.4). Catalysed by 2-oxoisovalerate dehydrogenase E1 component subunit alpha: BckdhA; 2-oxoisovalerate dehydrogenase E1 component subunit beta: BckdhB.
3. [Dihydrolipoyllysine-residue (2-methylpropanoyl)transferase] S-(3-methylbutanoyl)dihydrolipoyllysine => 3-Methylbutanoyl-CoA + Enzyme N6-(dihydrolipoyl)lysine. 3-Methylbutanoyl-CoA + Enzyme N6-(dihydrolipoyl)lysine <=> CoA + [Dihydrolipoyllysine-residue (2-methylpropanoyl)transferase] S-(3-methylbutanoyl)dihydrolipoyllysine (R04097, EC 2.3.1.168). Catalysed by 2-oxoisovalerate dehydrogenase E2 component (dihydrolipoyl transacylase): Dbct (108771921).
4. Enzyme N6-(dihydrolipoyl)lysine => Enzyme N6-(lipoyl)lysine. Enzyme N6-(dihydrolipoyl)lysine + NAD+ <=> Enzyme N6-(lipoyl)lysine + NADH + H+ (R07618, EC 1.8.1.4). Catalysed by dihydrolipoyl dehydrogenase: 108773589.
5. From the product of step 3: 3-Methylbutanoyl-CoA => 3-Methylcrotonyl-CoA. 3-Methylbutanoyl-CoA + FAD <=> 3-Methylcrotonyl-CoA + FADH2 (R04095, EC 1.3.8.7). Catalysed by acyl-CoA dehydrogenase: Mcad (108772692).
6. 3-Methylcrotonyl-CoA => 3-Methylglutaconyl-CoA. ATP + 3-Methylcrotonyl-CoA + HCO3- <=> ADP + Orthophosphate + 3-Methylglutaconyl-CoA (R04138, EC 6.4.1.4). Catalysed by 3-methylcrotonyl-CoA carboxylase alpha subunit: Mccc1 (108778330); 3-methylcrotonyl-CoA carboxylase beta subunit: Mccc2 (108777373).
7. 3-Methylglutaconyl-CoA <=> (S)-3-Hydroxy-3-methylglutaryl-CoA. (S)-3-Hydroxy-3-methylglutaryl-CoA <=> 3-Methylglutaconyl-CoA + H2O (R02085, EC 4.2.1.18). Catalysed by methylglutaconyl-CoA hydratase: 108781021.
8. (S)-3-Hydroxy-3-methylglutaryl-CoA => Acetoacetate. (S)-3-Hydroxy-3-methylglutaryl-CoA <=> Acetyl-CoA + Acetoacetate (R01360, EC 4.1.3.4). Catalysed by hydroxymethylglutaryl-CoA lyase: Hmgcl (108781568).

## Further reactions
- 3-Methyl-2-oxobutanoic acid + Thiamin diphosphate => 2-Methyl-1-hydroxypropyl-ThPP. 3-Methyl-2-oxobutanoic acid + Thiamin diphosphate <=> 2-Methyl-1-hydroxypropyl-ThPP + CO2 (R07599, EC 1.2.4.4). Catalysed by 2-oxoisovalerate dehydrogenase E1 component subunit alpha: BckdhA; 2-oxoisovalerate dehydrogenase E1 component subunit beta: BckdhB.
- 2-Methyl-1-hydroxypropyl-ThPP + Enzyme N6-(lipoyl)lysine <=> [Dihydrolipoyllysine-residue (2-methylpropanoyl)transferase] S-(2-methylpropanoyl)dihydrolipoyllysine + Thiamin diphosphate (R07600, EC 1.2.4.4). Catalysed by 2-oxoisovalerate dehydrogenase E1 component subunit alpha: BckdhA; 2-oxoisovalerate dehydrogenase E1 component subunit beta: BckdhB.
- (S)-3-Methyl-2-oxopentanoic acid + Thiamin diphosphate => 2-Methyl-1-hydroxybutyl-ThPP. (S)-3-Methyl-2-oxopentanoic acid + Thiamin diphosphate <=> 2-Methyl-1-hydroxybutyl-ThPP + CO2 (R07603, EC 1.2.4.4). Catalysed by 2-oxoisovalerate dehydrogenase E1 component subunit alpha: BckdhA; 2-oxoisovalerate dehydrogenase E1 component subunit beta: BckdhB.
- Enzyme N6-(lipoyl)lysine + 2-Methyl-1-hydroxybutyl-ThPP => [Dihydrolipoyllysine-residue (2-methylpropanoyl)transferase] S-(2-methylbutanoyl)dihydrolipoyllysine + Thiamin diphosphate. 2-Methyl-1-hydroxybutyl-ThPP + Enzyme N6-(lipoyl)lysine <=> [Dihydrolipoyllysine-residue (2-methylpropanoyl)transferase] S-(2-methylbutanoyl)dihydrolipoyllysine + Thiamin diphosphate (R07604, EC 1.2.4.4). Catalysed by 2-oxoisovalerate dehydrogenase E1 component subunit alpha: BckdhA; 2-oxoisovalerate dehydrogenase E1 component subunit beta: BckdhB.
- [Dihydrolipoyllysine-residue (2-methylpropanoyl)transferase] S-(2-methylbutanoyl)dihydrolipoyllysine => (S)-2-Methylbutanoyl-CoA + Enzyme N6-(dihydrolipoyl)lysine. (S)-2-Methylbutanoyl-CoA + Enzyme N6-(dihydrolipoyl)lysine <=> CoA + [Dihydrolipoyllysine-residue (2-methylpropanoyl)transferase] S-(2-methylbutanoyl)dihydrolipoyllysine (R03174, EC 2.3.1.168). Catalysed by 2-oxoisovalerate dehydrogenase E2 component (dihydrolipoyl transacylase): Dbct.
- (S)-2-Methylbutanoyl-CoA => 2-Methylbut-2-enoyl-CoA. (S)-2-Methylbutanoyl-CoA + Acceptor <=> 2-Methylbut-2-enoyl-CoA + Reduced acceptor (R03172, EC 1.3.8.1, 1.3.8.5, 1.3.8.7). Catalysed by butyryl-CoA dehydrogenase: Arc42 (108783382); acyl-CoA dehydrogenase: Mcad; short-chain 2-methylacyl-CoA dehydrogenase: 108778452.
- 2-Methylbut-2-enoyl-CoA => (2S,3S)-3-Hydroxy-2-methylbutanoyl-CoA. (2S,3S)-3-Hydroxy-2-methylbutanoyl-CoA <=> 2-Methylbut-2-enoyl-CoA + H2O (R04204, EC 4.2.1.17). Catalysed by enoyl-CoA hydratase: Echs1 (108776879); enoyl-CoA hydratase / long-chain 3-hydroxyacyl-CoA dehydrogenase: Mtpalpha (108777507).
- (2S,3S)-3-Hydroxy-2-methylbutanoyl-CoA <=> 2-Methylacetoacetyl-CoA. (2S,3S)-3-Hydroxy-2-methylbutanoyl-CoA + NAD+ <=> 2-Methylacetoacetyl-CoA + NADH + H+ (R04203, EC 1.1.1.178, 1.1.1.35). Catalysed by 3-hydroxyacyl-CoA dehydrogenase / 3-hydroxy-2-methylbutyryl-CoA dehydrogenase: scu (108780483).
- 2-Methylacetoacetyl-CoA => Propanoyl-CoA + Acetyl-CoA. Propanoyl-CoA + Acetyl-CoA <=> CoA + 2-Methylacetoacetyl-CoA (R00927, EC 2.3.1.16). Catalysed by acetyl-CoA acyltransferase 2: yip2 (108777169); acetyl-CoA acyltransferase: Mtpbeta (108772155).
- Acetyl-CoA <=> Acetoacetyl-CoA. 2 Acetyl-CoA <=> CoA + Acetoacetyl-CoA (R00238, EC 2.3.1.16). Catalysed by acetyl-CoA acyltransferase 2: yip2; acetyl-CoA acyltransferase: Mtpbeta.
- Acetyl-CoA + Acetoacetyl-CoA => (S)-3-Hydroxy-3-methylglutaryl-CoA. (S)-3-Hydroxy-3-methylglutaryl-CoA + CoA <=> Acetyl-CoA + H2O + Acetoacetyl-CoA (R01978, EC 2.3.3.10). Catalysed by hydroxymethylglutaryl-CoA synthase: Hmgs (108782096).
- [Dihydrolipoyllysine-residue (2-methylpropanoyl)transferase] S-(2-methylpropanoyl)dihydrolipoyllysine => 2-Methylpropanoyl-CoA + Enzyme N6-(dihydrolipoyl)lysine. 2-Methylpropanoyl-CoA + Enzyme N6-(dihydrolipoyl)lysine <=> CoA + [Dihydrolipoyllysine-residue (2-methylpropanoyl)transferase] S-(2-methylpropanoyl)dihydrolipoyllysine (R02662, EC 2.3.1.168). Catalysed by 2-oxoisovalerate dehydrogenase E2 component (dihydrolipoyl transacylase): Dbct.
- 2-Methylpropanoyl-CoA => 2-Methylprop-2-enoyl-CoA. 2-Methylpropanoyl-CoA + Acceptor <=> 2-Methylprop-2-enoyl-CoA + Reduced acceptor (R02661, EC 1.3.8.1, 1.3.8.5, 1.3.8.7). Catalysed by butyryl-CoA dehydrogenase: Arc42; acyl-CoA dehydrogenase: Mcad; short-chain 2-methylacyl-CoA dehydrogenase: 108778452.
- 2-Methylprop-2-enoyl-CoA => (S)-3-Hydroxyisobutyryl-CoA. 2-Methylprop-2-enoyl-CoA + H2O <=> (S)-3-Hydroxyisobutyryl-CoA (R04224, EC 4.2.1.17). Catalysed by enoyl-CoA hydratase: Echs1; enoyl-CoA hydratase / long-chain 3-hydroxyacyl-CoA dehydrogenase: Mtpalpha.
- (S)-3-Hydroxyisobutyrate <=> (S)-Methylmalonate semialdehyde. (S)-3-Hydroxyisobutyrate + NAD+ <=> (S)-Methylmalonate semialdehyde + NADH + H+ (R05066, EC 1.1.1.31). Catalysed by 3-hydroxyisobutyrate/3-hydroxypropionate dehydrogenase: 108780490.
- (S)-Methylmalonate semialdehyde => Methylmalonate. (S)-Methylmalonate semialdehyde + NAD+ + H2O <=> Methylmalonate + NADH + H+ (R03869, EC 1.2.1.3). Catalysed by aldehyde dehydrogenase (NAD+): Aldh (108776269); aldehyde dehydrogenase family 7 member A1: Aldh7A1 (108776534).
- 3-Methylcrotonyl-CoA <=> 3-Hydroxyisovaleryl-CoA. 3-Hydroxyisovaleryl-CoA <=> 3-Methylcrotonyl-CoA + H2O (R04137, EC 4.2.1.17). Catalysed by enoyl-CoA hydratase: Echs1; enoyl-CoA hydratase / long-chain 3-hydroxyacyl-CoA dehydrogenase: Mtpalpha.
- Acetoacetate <=> Acetoacetyl-CoA. Succinyl-CoA + Acetoacetate <=> Succinate + Acetoacetyl-CoA (R00410, EC 2.8.3.5). Catalysed by 3-oxoacid CoA-transferase: SCOT (108779054).
- L-Valine <=> 3-Methyl-2-oxobutanoic acid. L-Valine + 2-Oxoglutarate <=> 3-Methyl-2-oxobutanoic acid + L-Glutamate (R01214, EC 2.6.1.42). Catalysed by branched-chain amino acid aminotransferase: Bcat.
- 2-Methyl-3-oxopropanoate => Propanoyl-CoA. 2-Methyl-3-oxopropanoate + CoA + NAD+ <=> Propanoyl-CoA + CO2 + NADH + H+ (R00922, EC 1.2.1.27). Catalysed by malonate-semialdehyde dehydrogenase (acetylating) / methylmalonate-semialdehyde dehydrogenase: 108772725.
- L-Isoleucine <=> (S)-3-Methyl-2-oxopentanoic acid. L-Isoleucine + 2-Oxoglutarate <=> (S)-3-Methyl-2-oxopentanoic acid + L-Glutamate (R02199, EC 2.6.1.42). Catalysed by branched-chain amino acid aminotransferase: Bcat.
- L-3-Aminoisobutanoate <=> (S)-Methylmalonate semialdehyde. L-3-Aminoisobutanoate + 2-Oxoglutarate <=> (S)-Methylmalonate semialdehyde + L-Glutamate (R04188, EC 2.6.1.22). Catalysed by 4-aminobutyrate aminotransferase / (S)-3-amino-2-methylpropionate transaminase: Gabat (108780152).

## Modules complete in this genome
- Leucine degradation, leucine => acetoacetate + acetyl-CoA (M00036)
